Organism: Dioscorea dumetorum
Source: MapMan bin assignment (PLAZA 5.0)

Genes assigned to this bin (6):
DDU637G0093 DDU904G0014 DDU272G0403 DDU102G0089 DDU256G0078 DDU524G0354

MapMan bin: Protein modification > phosphorylation > CAMK protein kinase superfamily > protein kinase (CRK)
Identifier: 18.4.5.5
Parent bin: Protein modification > phosphorylation > CAMK protein kinase superfamily
